Isopentenyl diphosphate biosynthesis via DXP pathway in Bifidobacterium parmae

Class: Isoprenoid biosynthesis. Proteins placed by automatic annotation (unreviewed entries).

Sub-pathway: isopentenyl diphosphate from 1-deoxy-D-xylulose 5-phosphate
Step 1 of 6: 1-deoxy-D-xylulose-5-phosphate reductoisomerase (EC 1.1.1.267). Genes: dxr (Uis4E_0845, A0A2N5J3V6)
  2-C-methyl-D-erythritol 4-phosphate + NADP(+) = 1-deoxy-D-xylulose 5-phosphate + NADPH + H(+) [RHEA:13717]
Step 2 of 6: 2-C-methyl-D-erythritol 4-phosphate cytidylyltransferase (EC 2.7.7.60). Genes: ispD (Uis4E_0268, A0A2N5J5Y9)
  2-C-methyl-D-erythritol 4-phosphate + CTP + H(+) = 4-CDP-2-C-methyl-D-erythritol + diphosphate [RHEA:13429]
Step 3 of 6: 4-(cytidine 5'-diphospho)-2-C-methyl-D-erythritol kinase (EC 2.7.1.148). Genes: ispE (Uis4E_1017, A0A2N5J3S1)
  4-CDP-2-C-methyl-D-erythritol + ATP = 4-CDP-2-C-methyl-D-erythritol 2-phosphate + ADP + H(+) [RHEA:18437]
Step 4 of 6: 2-C-methyl-D-erythritol 2,4-cyclodiphosphate synthase (EC 4.6.1.12). Genes: ispF (Uis4E_0329, A0A2N5J5G8)
  4-CDP-2-C-methyl-D-erythritol 2-phosphate = 2-C-methyl-D-erythritol 2,4-cyclic diphosphate + CMP [RHEA:23864]
Step 5 of 6: (E)-4-hydroxy-3-methylbut-2-enyl-diphosphate synthase (flavodoxin) (EC 1.17.7.3). Genes: ispG (Uis4E_0846, A0A2N5J3W2)
  (2E)-4-hydroxy-3-methylbut-2-enyl diphosphate + oxidized [flavodoxin] + H2O + 2 H(+) = 2-C-methyl-D-erythritol 2,4-cyclic diphosphate + reduced [flavodoxin] [RHEA:43604]
Step 6 of 6: 4-hydroxy-3-methylbut-2-enyl diphosphate reductase (EC 1.17.7.4). Genes: ispH (Uis4E_1253, A0A2N5J312)
  isopentenyl diphosphate + 2 oxidized [2Fe-2S]-[ferredoxin] + H2O = (2E)-4-hydroxy-3-methylbut-2-enyl diphosphate + 2 reduced [2Fe-2S]-[ferredoxin] + 2 H(+) [RHEA:24488]
  dimethylallyl diphosphate + 2 oxidized [2Fe-2S]-[ferredoxin] + H2O = (2E)-4-hydroxy-3-methylbut-2-enyl diphosphate + 2 reduced [2Fe-2S]-[ferredoxin] + 2 H(+) [RHEA:24825]
